Tetrahydrobiopterin biosynthesis in Nyctibius grandis

Class: Cofactor biosynthesis. Proteins placed by automatic annotation (unreviewed entries).

Other members. Genes: Pts (NYCGRA_R10560, A0A7L2GRH2)
